TRNA-queuosine biosynthesis in Helicobacter fennelliae MRY12-0050

Class: tRNA modification. Proteins placed by automatic annotation (unreviewed entries).

Member: tRNA-guanosine(34) preQ1 transglycosylase (EC 2.4.2.29). Genes: tgt (HFN_2202, T1CXW2)
  7-aminomethyl-7-carbaguanine + guanosine(34) in tRNA = 7-aminomethyl-7-carbaguanosine(34) in tRNA + guanine [RHEA:24104]
Member: S-adenosylmethionine:tRNA ribosyltransferase-isomerase (EC 2.4.99.17). Genes: queA (HFN_1308, T1CT73)
  7-aminomethyl-7-carbaguanosine(34) in tRNA + S-adenosyl-L-methionine = epoxyqueuosine(34) in tRNA + adenine + L-methionine + 2 H(+) [RHEA:32155]
Member: epoxyqueuosine reductase (EC 1.17.99.6). Genes: queH (HFN_2088, T1D0D0)
  epoxyqueuosine(34) in tRNA + AH2 = queuosine(34) in tRNA + A + H2O [RHEA:32159]
